# Coenzyme metabolism > iron-sulfur cluster assembly machineries > mitochondrial ISC system > export machinery > ATM-type transport component

Organism: Chondrus crispus
Source: MapMan bin assignment (Mercator4 X4, Ensembl Plants 39)

Genes assigned to this bin (3):
- CHC_T00004805001 (hypothetical protein)
- CHC_T00001158001 (hypothetical protein)
- CHC_T00008391001 (ATP-binding cassette transporter, subfamily B, member 9, group ATM protein PpABCB9)

Identifier: 7.11.2.3.1
Parent bin: Coenzyme metabolism > iron-sulfur cluster assembly machineries > mitochondrial ISC system > export machinery
